Pathway: Fructose and mannose metabolism - Vagococcus hydrophili
KEGG pathway vhy00051
Organism: Vagococcus hydrophili (Prokaryotes > Bacteria > Bacilli > Vagococcus)
Genes are placed on KEGG's reference pathway by orthology. The organism may not use every step.
Class: Metabolism > Carbohydrate metabolism

Reactions
- D-Fructose 6-phosphate <=> D-Mannose 6-phosphate. D-Mannose 6-phosphate <=> D-Fructose 6-phosphate (R00772, EC 5.3.1.8). Catalysed by mannose-6-phosphate isomerase: manA (G7082_11050).
- D-Fructose => D-Fructose 6-phosphate. ATP + D-Fructose <=> ADP + D-Fructose 6-phosphate (R00760, EC 2.7.1.4). Catalysed by fructokinase: G7082_10945.
- D-Fructose 6-phosphate => D-Fructose 1,6-bisphosphate. ATP + D-Fructose 6-phosphate <=> ADP + D-Fructose 1,6-bisphosphate (R00756, EC 2.7.1.11). Catalysed by 6-phosphofructokinase 1: pfkA (G7082_13180).
- D-Fructose 1,6-bisphosphate => D-Fructose 6-phosphate. D-Fructose 1,6-bisphosphate + H2O <=> D-Fructose 6-phosphate + Orthophosphate (R00762, EC 3.1.3.11). Catalysed by fructose-1,6-bisphosphatase III: G7082_02970.
- D-Fructose 1,6-bisphosphate <=> D-Glyceraldehyde 3-phosphate. D-Fructose 1,6-bisphosphate <=> Glycerone phosphate + D-Glyceraldehyde 3-phosphate (R01068, EC 4.1.2.13). Catalysed by fructose-bisphosphate aldolase, class I: G7082_10955; fructose-bisphosphate aldolase, class II: G7082_00475.
- D-Glyceraldehyde 3-phosphate <=> Glycerone phosphate (R01015, EC 5.3.1.1). Catalysed by triosephosphate isomerase (TIM): G7082_01220.
- D-Fructose 1-phosphate <=> Glycerone phosphate + D-Glyceraldehyde (R02568, EC 4.1.2.13). Catalysed by fructose-bisphosphate aldolase, class I: G7082_10955; fructose-bisphosphate aldolase, class II: G7082_00475.
- D-Fructose 1-phosphate => D-Fructose 1,6-bisphosphate. ATP + D-Fructose 1-phosphate <=> ADP + D-Fructose 1,6-bisphosphate (R13203, EC 2.7.1.56). Catalysed by 1-phosphofructokinase: pfkB (G7082_04115).
- D-Fructose => D-Fructose 1-phosphate. Protein N(pi)-phospho-L-histidine + D-Fructose <=> Protein histidine + D-Fructose 1-phosphate (R03232, EC 2.7.1.202). Catalysed by fructose PTS system EIIBC or EIIC component: G7082_04110.
- D-Mannose => D-Mannose 6-phosphate. Protein N(pi)-phospho-L-histidine + D-Mannose <=> Protein histidine + D-Mannose 6-phosphate (R02630, EC 2.7.1.191). Catalysed by mannose PTS system EIIA component: G7082_11420; mannose PTS system EIIAB component: manX (G7082_01590), G7082_01595; mannose PTS system EIIC component: G7082_01585, G7082_11430; mannose PTS system EIID component: G7082_01580, G7082_11435.
- D-Sorbitol => Sorbitol 6-phosphate. Protein N(pi)-phospho-L-histidine + D-Sorbitol <=> Protein histidine + Sorbitol 6-phosphate (R05820, EC 2.7.1.198). Catalysed by glucitol/sorbitol PTS system EIIA component: G7082_10855.
- L-Fuculose 1-phosphate => (S)-Lactaldehyde + Glycerone phosphate. L-Fuculose 1-phosphate <=> Glycerone phosphate + (S)-Lactaldehyde (R02262, EC 4.1.2.17). Catalysed by L-fuculose-phosphate aldolase: G7082_05025.
